# LACTB2
Organism: Homo sapiens
Evidence: text mining, prediction, high-throughput screens or automatic expansion of pathway diagrams; not curated as such by hand
Identifier: Q53H82
Protein name: Endoribonuclease LACTB2

Text-mined or predicted regulation:
Transcription factors without a cited paper, each regulates transcription of LACTB2: CEBPA, CTCF, FOS, FOXA1, GATA3, SPI1, STAT1 [PAZAR, DoRothEA confidence D]; E2F6, MAX, USF1 [ENCODE-proximal]; MITF [HOCOMOCO, JASPAR, PAZAR, DoRothEA confidence C]; ZNF592 [ReMap, DoRothEA confidence D]

Intercellular roles and location: intracellular